Two-component system - Dictyoglomus turgidum
KEGG pathway dtu02020
Organism: Dictyoglomus turgidum (Prokaryotes > Bacteria > Dictyoglomota > Dictyoglomus)
Projected from a reference pathway through KEGG orthologs, so not all of it need apply to this organism.
Only part of this genome's gene assignments is listed here.
Class: Environmental Information Processing > Signal transduction

Two-component signal transduction systems enable bacteria to sense, respond, and adapt to changes in their environment or in their intracellular state. Each two-component system consists of a sensor protein-histidine kinase (HK) and a response regulator (RR). In the prototypical two-component pathway, the sensor HK phosphorylates its own conserved His residue in response to a signal(s) in the environment. Subsequently, the phosphoryl group of HK is transferred onto a specific Asp residue on the RR. The activated RR can then effect changes in cellular physiology, often by regulating gene expression. Two-component pathways thus often enable cells to sense and respond to stimuli by inducing changes in transcription.

Interactions and regulation (reference wiring, genes placed by orthology)
Key: -> activation, -| inhibition, => induced expression, =| repressed expression, --- binding, -+- dissociation, ..> indirect effect, -/- lost interaction, ... state change.
Orthophosphate is linked to Dtur_0748 [phoR] (relation type not given)
Dtur_0153 [arlS] -> Dtur_0154 [arlR] (phosphorylation)

Genes
Dtur_0967: Malate dehydrogenase (oxaloacetate-decarboxylating) [K00027; EC 1.1.1.38]
Dtur_0433: Pectinesterase [K01051; EC 3.1.1.11]
Dtur_0524: alkaline phosphatase [K01077; EC 3.1.3.1]
Dtur_0276: Cellulase [K01179; EC 3.2.1.4]
Dtur_0669: Cellulase [K01179; EC 3.2.1.4]
Dtur_0670: glycoside hydrolase family 5 [K01179; EC 3.2.1.4]
Dtur_1586: Cellulase [K01179; EC 3.2.1.4]
Dtur_1413: UDP-N-acetylglucosamine 2-epimerase [K01791; EC 5.1.3.14]
Dtur_0180: glutamine synthetase [K01915; EC 6.3.1.2]
Dtur_0598: polysaccharide export protein [K01991]
Dtur_0204: phosphate transport system substrate-binding protein [K02040]
Dtur_0001: chromosomal replication initiator protein [K02313]
Dtur_0748: GAF sensor signal transduction histidine kinase [K07636; EC 2.7.13.3]
Dtur_0314: two-component system, response regulator YesN [K07720]
Dtur_0300: putative tricarboxylic transport membrane protein [K07793]
Dtur_0299: putative tricarboxylic transport membrane protein [K07794]
Dtur_0298: putative tricarboxylic transport membrane protein [K07795]
Dtur_1814: CRP/FNR family transcriptional regulator, cyclic AMP receptor protein [K10914]
Dtur_1773: TRAP-type transport system small permease protein [K11689]
Dtur_1772: TRAP-type transport system large permease protein [K11690]
Dtur_0836: outer membrane protein [K12340]
Dtur_0153: two-component system, OmpR family, sensor histidine kinase ArlS [K18940; EC 2.7.13.3]
Dtur_0154: two-component system, OmpR family, response regulator ArlR [K18941]
